Glycolysis in Rubellimicrobium mesophilum DSM 19309
Subsystem of EMBL GEMs Rubellimicrobium mesophilum DSM 19309, a genome-scale metabolic model of Rubellimicrobium mesophilum DSM 19309. It holds 3 reactions and 4 genes.
The model file names no subsystems; reactions are grouped by the subsystem or pathway that their identifiers have in BiGG, VMH, KEGG or MetaCyc, so a group may be only a fragment of its pathway.

1. Dehydrogluconokinase (2DHGLCK), EC 2.7.1.13
   ATP + 2 H+ + 2-Dehydro-D-gluconate => ADP + 6-Phospho-2-dehydro-D-gluconate  (cytosol)
   Genes: WP_082483926.1

2. Phosphogluconate 2 dehydrogenase (PGLCNDH), EC 1.1.1.43
   NADPH + 6-Phospho-2-dehydro-D-gluconate <=> 6-Phospho-D-gluconate + 2 H+ + NADP+  (cytosol)
   Genes: WP_037281669.1

3. GADktpp, EC 1.1.99.3
   FAD [cytosol] + D-Gluconate [periplasm] <=> FADH2 [cytosol] + 2-Dehydro-D-gluconate [periplasm]
   Genes: WP_037279962.1 and WP_037282866.1